Organism: Quercus lobata
Source: MapMan bin assignment (PLAZA 5.0)

Phase (7):
- LOC115974383 (anamorsin homolog)
- LOC115976508 (cytosolic Fe-S cluster assembly factor NBP35-like)
- NBP35
- QL02p051854
- QL04p003729
- QL06p031218
- QL09p042139

Transfer phase (8):
- QL05p068818
- LOC115953427 (protein CIA1-like)
- QL05p068327
- QL05p020031
- LOC115954153 (protein CIA1-like)
- QL04p055157
- QL05p020001
- QL06p046060

MapMan bin: Coenzyme metabolism > iron-sulfur cluster assembly machinery > cytosolic CIA system
Identifier: 7.11.3
Parent bin: Coenzyme metabolism > iron-sulfur cluster assembly machinery
Child terms with annotated genes: Coenzyme metabolism > iron-sulfur cluster assembly machinery > cytosolic CIA system > assembly phase (7); Coenzyme metabolism > iron-sulfur cluster assembly machinery > cytosolic CIA system > transfer phase (8)
